Organism: Actinomyces glycerinitolerans. Proteins placed by automatic annotation (unreviewed entries).

Member: aconitate hydratase (EC 4.2.1.3). Genes: ACGLYG10_2542 (A0A1M4S252)
  citrate = D-threo-isocitrate [RHEA:10336]
Member: 3-isopropylmalate dehydratase (EC 4.2.1.33). Genes: leuC (ACGLYG10_0286, A0A1M4RVT1)
  (2R,3S)-3-isopropylmalate = (2S)-2-isopropylmalate [RHEA:32287]

Pathway: propanoate degradation (organic acid metabolism) in Actinomyces glycerinitolerans.
